L-proline degradation into L-glutamate in Halobacillus salinus

Class: Amino-acid degradation. Proteins placed by automatic annotation (unreviewed entries).

Sub-pathway: L-glutamate from L-proline
Step 1 of 2: proline dehydrogenase (EC 1.5.5.2). Genes: E4663_12845 (A0A4Z0GXP7), E4663_12130 (A0A4Z0H1F3)
  L-proline + a quinone = (S)-1-pyrroline-5-carboxylate + a quinol + H(+) [RHEA:23784]
Step 2 of 2: L-glutamate gamma-semialdehyde dehydrogenase (EC 1.2.1.88). Genes: pruA (E4663_18085, A0A4Z0GTU3)
  L-glutamate 5-semialdehyde + NAD(+) + H2O = L-glutamate + NADH + 2 H(+) [RHEA:30235]
